Organism: Zea mays M37W
Source: MaizeGDB_E2P2_M37W E2P2 pathway table (computationally predicted pathway/genome database)

Reaction steps:
1. phytol + CTP => H+ + phytyl monophosphate + CDP (EC 2.7.1.182)
   enzyme: phytol kinase, encoded by Zm00032ab069200
2. phytyl monophosphate + a nucleoside triphosphate => phytyl diphosphate + a nucleoside diphosphate (EC 2.7.4)
   no enzyme is linked to this step in the database

Genes (1): Zm00032ab069200

The pathway described above is: phytol salvage pathway

Identifier: PWY-5107
Synonyms: phytyl-PP biosynthesis (from phytol); phytyl-diphosphate biosynthesis (from phytol)
Pathway class: Diterpenoid Biosynthesis
Linked pathways: phytyl diphosphate -> vitamin E biosynthesis (tocopherols) -> phylloquinol biosynthesis; phytol -> chlorophyll a degradation I
Evidence in the reference record: experimental
References: PMID 16306049, 16361393

Summary (from the reference record of this pathway):
General Information: During senescence chlorophyll is degraded by chlorophyllase. This results in the release of large amounts of chlorophyllide and phytol. Although the degradation pathway of chlorophyllide (see chlorophyll a degradation I) has been the subject of a number of studies, the fate of phytol is not so clear. It has been shown that chlorophyll degradation is linked to vitamin E biosynthesis (tocopherols) during senescence, prompting the hypothesis that phytol released from chlorophyll might be channeled into tocopherol synthesis via a salvage pathway. This view was further supported by the phenotype of the Arabidopsis phytol kinase mutant vte5-1. Blocking the first step of phytol salvage, the mutant seed tocopherol levels were reduced to 20% of the wild type[PMID 16361393]. Feeding experiments of Arabidopsis seedlings with radioactive phytol have indeed shown that, besides chlorophyll, free phytol is incorporated into tocopherol and a variety of undefined lipid esters [PMID 16306049]. Moreover, although it is unlikely that large amounts of phytol released from chlorophyll degradation be incorporated into phylloquinone, this compound was nevertheless identified as a product of phytol recycling along with the other lipid esters [PMID 16306049]. Enzymatic steps: Although both enzyme activities required for this pathway (phytol kinase and phytyl-P kinase activities) have been detected in plants, only the enzymes catalyzing the phytol kinase reaction has been isolated: a mutant involved in tocopherol biosynthesis in Arabidopsis (vte5-1) has been shown to be affected in phytyl-P formation. The gene affected by the mutation was subsequently shown to encode a protein with phytol kinase activity when heterologously expressed in E. coli[PMID 16361393].
